Organism: Pseudoalteromonas ruthenica. Proteins placed by automatic annotation (unreviewed entries).

Sub-pathway: adenosylcobalamin from cob(II)yrinate a,c-diamide
Step 2 of 7: corrinoid adenosyltransferase (EC 2.5.1.17). Genes: TW72_11100 (A0A0F4PH84)
  2 cob(II)alamin + reduced [electron-transfer flavoprotein] + 2 ATP = 2 adenosylcob(III)alamin + 2 triphosphate + oxidized [electron-transfer flavoprotein] + 3 H(+) [RHEA:28671]
  2 cob(II)yrinate a,c diamide + reduced [electron-transfer flavoprotein] + 2 ATP = 2 adenosylcob(III)yrinate a,c-diamide + 2 triphosphate + oxidized [electron-transfer flavoprotein] + 3 H(+) [RHEA:11528]

Sub-pathway: precorrin-2 from uroporphyrinogen III
Step 1 of 1: uroporphyrinogen-III C-methyltransferase (EC 2.1.1.107); precorrin-2 dehydrogenase (EC 1.3.1.76); sirohydrochlorin ferrochelatase (EC 4.99.1.4). Genes: cysG (TW72_18100, A0A0F4PL18)
  uroporphyrinogen III + 2 S-adenosyl-L-methionine = precorrin-2 + 2 S-adenosyl-L-homocysteine + H(+) [RHEA:32459]
  precorrin-2 + NAD(+) = sirohydrochlorin + NADH + 2 H(+) [RHEA:15613]
  siroheme + 2 H(+) = sirohydrochlorin + Fe(2+) [RHEA:24360]

Not placed at a step:
Other members. Genes: TW72_02905 (A0A0F4Q2G0)

Pathway: adenosylcobalamin biosynthesis (cofactor biosynthesis) in Pseudoalteromonas ruthenica.
